Wnt1
Organism: Rattus norvegicus

Receptors in cell-cell communication lists:
1. Fzd1 (Frizzled-1): listed by ConnectomeDB2025; inferred from the human pair; PMID 21752258
2. Fzd10: listed by ConnectomeDB2025; inferred from the human pair; PMID 24599775
3. Fzd2 (Frizzled-2): listed by ConnectomeDB2025; inferred from the human pair; PMID 28733458
4. Fzd3: listed by ConnectomeDB2025; inferred from the human pair; PMID 16116452
5. Fzd4 (Frizzled-4): listed by ConnectomeDB2025; inferred from the human pair; PMID 28733458
6. Fzd5 (Frizzled-5): listed by ConnectomeDB2025; inferred from the human pair; PMID 28733458
7. Fzd6: listed by ConnectomeDB2025; inferred from the human pair; PMID 24873871
8. Fzd7: listed by ConnectomeDB2025; inferred from the human pair; PMID 28733458
9. Fzd8 (Frizzled-8): listed by ConnectomeDB2025; inferred from the human pair; PMID 28733458
10. Lrp5: listed by ConnectomeDB2025; inferred from the human pair; PMID 11336703, 33545636
11. Lrp6: listed by ConnectomeDB2025; inferred from the human pair; PMID 11029007, 20713706, 33545636
12. Ror2: listed by ConnectomeDB2025; inferred from the human pair; PMID 15388793
13. Ryk: listed by ConnectomeDB2025; inferred from the human pair; PMID 15454084, 16116452